7,8-dihydroneopterin triphosphate biosynthesis in Ethanoligenens harbinense YUAN-3

Class: Cofactor biosynthesis. Proteins placed by automatic annotation (unreviewed entries).

Sub-pathway: 7,8-dihydroneopterin triphosphate from GTP
Step 1 of 1: GTP cyclohydrolase I (EC 3.5.4.16). Genes: folE (Ethha_2102, E6U3L9)
  GTP + H2O = 7,8-dihydroneopterin 3'-triphosphate + formate + H(+) [RHEA:17473]
